Organism: Delftia lacustris. Proteins placed by automatic annotation (unreviewed entries).

Sub-pathway: sulfite from sulfate
Step 2 of 3: adenylyl-sulfate kinase (EC 2.7.1.25). Genes: cysC (I6G47_07380, A0A7T2YVG2)
  adenosine 5'-phosphosulfate + ATP = 3'-phosphoadenylyl sulfate + ADP + H(+) [RHEA:24152]

Pathway: hydrogen sulfide biosynthesis (sulfur metabolism) in Delftia lacustris.
